AMP biosynthesis via salvage pathway in Hippolais icterina

Class: Purine metabolism. Proteins placed by automatic annotation (unreviewed entries).

Sub-pathway: AMP from adenine
Step 1 of 1: adenine phosphoribosyltransferase (EC 2.4.2.7). Genes: Aprt (HIPICT_R02428, A0A7L2LAL8)
  AMP + diphosphate = 5-phospho-alpha-D-ribose 1-diphosphate + adenine [RHEA:16609]

Sub-pathway: AMP from adenosine
Step 1 of 1: adenosine kinase (EC 2.7.1.20). Genes: Adk (HIPICT_R10220, A0A7L2LUM6)
  adenosine + ATP = AMP + ADP + H(+) [RHEA:20824]
